Organism: Aeromonas diversa CDC 2478-85. Proteins placed by automatic annotation (unreviewed entries).

Sub-pathway: L-glutamate 5-semialdehyde from L-glutamate
Step 1 of 2: glutamate 5-kinase (EC 2.7.2.11). Genes: proB (G114_03873, N9VDF0)
  L-glutamate + ATP = L-glutamyl 5-phosphate + ADP [RHEA:14877]
Step 2 of 2: glutamate-5-semialdehyde dehydrogenase (EC 1.2.1.41). Genes: proA (G114_03878, N9VNY9)
  L-glutamate 5-semialdehyde + phosphate + NADP(+) = L-glutamyl 5-phosphate + NADPH + H(+) [RHEA:19541]

Sub-pathway: L-proline from L-glutamate 5-semialdehyde
Step 1 of 1: pyrroline-5-carboxylate reductase (EC 1.5.1.2). Genes: proC (G114_08637, N9VL17)
  L-proline + NADP(+) = (S)-1-pyrroline-5-carboxylate + NADPH + 2 H(+) [RHEA:14109]
  L-proline + NAD(+) = (S)-1-pyrroline-5-carboxylate + NADH + 2 H(+) [RHEA:14105]

Pathway: L-proline biosynthesis (amino-acid biosynthesis) in Aeromonas diversa CDC 2478-85.
